Pathway: Pertussis - Collimonas pratensis
KEGG pathway cpra05133
Organism: Collimonas pratensis (Prokaryotes > Bacteria > Betaproteobacteria > Collimonas)
Derived from the reference map by orthology, which does not show that the pathway is active here.
Class: Human Diseases > Infectious disease: bacterial

Interactions and regulation (reference wiring, genes placed by orthology)
  CPter91_2062 [fimA] group (CPter91_2062 [fimA], CPter91_2066 [fimA], CPter91_2067 [fimA], CPter91_2987 [fimA], CPter91_2990 [fimA]) is linked to Heparin (relation type not given).
  CPter91_4131 [fhaB] is linked to Glycolipid (relation type not given).

Genes
  CPter91_2062: fimbrial family protein [K07345]
  CPter91_2066: fimbrial family protein [K07345]
  CPter91_2067: fimbrial family protein [K07345]
  CPter91_2987: fimbrial family protein [K07345]
  CPter91_2990: putative fimbrial subunit protein [K07345]
  CPter91_2065: type VII secretion system (T7SS), usher family protein [K07347]
  CPter91_2988: type VII secretion system (T7SS), usher family protein [K07347]
  CPter91_3145: type VII secretion system (T7SS), usher family protein [K07347]
  CPter91_1932: type I secretion membrane fusion, HlyD family protein [K11003]
  CPter91_0971: type I secretion outer membrane, TolC family protein [K12340]
  CPter91_4295: outer membrane efflux family protein [K12340]
  CPter91_4131: hemagluttinin repeat family protein [K15125]
